# Ribosome biogenesis in eukaryotes - Klebsiella variicola DSM 15968
KEGG pathway kvq03008
Organism: Klebsiella variicola DSM 15968 (Prokaryotes > Bacteria > Enterobacteria > Klebsiella)
Derived from the reference map by orthology, which does not show that the pathway is active here.
Class: Genetic Information Processing > Translation

Genes
  SP68_08530: ribonuclease III [K03685; EC 3.1.26.3]
  SP68_16900: oligoribonuclease [K13288; EC 3.1.-.-]
